UDP-β-L-arabinose biosynthesis II (from β-L-arabinose)

Organism: Zea mays CML322
Source: MaizeGDB_E2P2_CML322 E2P2 pathway table (computationally predicted pathway/genome database)

Identifier: PWY-82
Synonyms: UDP-L-arabinose biosynthesis (salvage pathway)
Pathway class: UDP-sugar Biosynthesis
Evidence in the reference record: experimental
References: PMID 14426659, 10517829, 15326166

Summary (from the reference record of this pathway):
General Information: L-Arabinose, the 4-epimer of D-xylose, is a monosaccharide found primarily in plants. It is mainly present in cell wall polymers such as pectic (rhamnogalacturonan I, rhamnogalacturonan II) and hemicellulosic (xylan, xyloglucan) components, as well as in the glycosyl-moieties of proteins such as arabinogalactan proteins and extensions [PMID 10517829, 10640355]. Although little is known of the incorporation of arabinose into these polymers or the contribution of the arabinosyl-substituents to the functions of the wall polymers, it has been demonstrated that arabinose-containing polymers are derived from UDP-L-arabinose, the activated sugar used by arabinosyltransferases. The formation of UDP-L-arabinose occurs via two routes: a) a salvage pathway leading to the formation of UDP-L-arabinose from free arabinose (this pathway), and b) a de novo synthesis route involving the epimerisation of UDP-D-xylose by a UDP-D-xylose 4-epimerase (UDP-β-L-arabinose biosynthesis I (from UDP-α-D-xylose)). In plants, the primary role of the sugar salvage pathways is presumed to be in the recycling of sugars derived from the turnover of macromolecules such as polysaccharides, galactolipids and proteoglycans, which have sugar components. Key Notes on the Enzymes: Numerous bacterial, fungal, and mammalian sugar kinase genes have been isolated and have led to the identification of three evolutionarily distinct gene families: hexokinase, ribokinase and galactokinase families. In plants, few enzymes of the galactokinase have been described: both galactokinase and arabinokinase activities have been reported in cell-free preparations from seedlings of Phaseolus aureus [PMID 14426659, 165743]; additionally, the Arabidopsis thaliana ARA1 gene encoding an arabinose kinase (its activity was detected in crude extracts) has been cloned. The formation of UDP-L-arabinose at the end of the salvage pathway is achieved by a UDP-L-arabinose pyrophosphorylase. An enzyme with such activity has been purified from pea sprouts. This enzyme (USP for 'UDP-sugar pyrophosphorylase') was shown to have a broad range of monosaccharide substrates [PMID 15326166]. Important Note: In cell wall the majority of arabinose is in a furanose, not pyranose, configuration.

Reactions in order:
1. β-L-arabinopyranose + ATP => β-L-arabinose 1-phosphate + ADP + H+ (EC 2.7.1.46; L-ARABINOKINASE-RXN)
   enzyme: L-arabinokinase, encoded by Zm00025ab085800, Zm00025ab216320, Zm00025ab223510, Zm00025ab223830, Zm00025ab235750, Zm00025ab327820, Zm00025ab335720, Zm00025ab360710
2. H+ + β-L-arabinose 1-phosphate + UTP => UDP-β-L-arabinopyranose + diphosphate (EC 2.7.7.37; RXN-7401)
   no enzyme is linked to this step in the database

Genes (8): Zm00025ab085800, Zm00025ab216320, Zm00025ab223510, Zm00025ab223830, Zm00025ab235750, Zm00025ab327820, Zm00025ab335720, Zm00025ab360710
